Propanoate metabolism in Paraprevotella xylaniphila YIT 11841
Subsystem of AGORA2 Paraprevotella xylaniphila YIT 11841, a genome-scale metabolic model of Paraprevotella xylaniphila YIT 11841, version 2.01. It holds 10 reactions and 12 genes.
Reactions are grouped by the subsystem they have in other AGORA2 strains.

- Acetoacetate + ATP + CoA => Acetoacetyl-CoA + AMP + Diphosphate in the cytoplasm. Acetoacetyl Coenzyme A:Acetate Coa-Transferase (EC 6.2.1.16), encoded by unknown gene and (g.3278.peg.2105 or g.3278.peg.2581 or g.3278.peg.1397). Rhea 16120; KEGG R01357; MetaNetX MNXR95136.
- (Z)-but-2-ene-1,2,3-tricarboxylate + H2O <=> (2S,3R)-3-hydroxybutane-1,2,3-tricarboxylate in the cytoplasm. 2-Methylisocitrate Dehydratase (EC 4.2.1.99), encoded by g.3278.peg.816. MetaNetX MNXR3548.
- Succinyl-CoA <=> (R)-methylmalonyl-CoA(5-) in the cytoplasm. Methylmalonyl-CoA mutase (EC 5.4.99.2), encoded by g.3278.peg.2430 or g.3278.peg.2535. MetaNetX MNXR3604.
- (R)-methylmalonyl-CoA(5-) <=> (S)-methylmalonyl-CoA(5-) in the cytoplasm. methylmalonyl-CoA epimerase (EC 5.1.99.1), encoded by g.3278.peg.3134. MetaNetX MNXR83385.
- (S)-methylmalonyl-CoA(5-) + Pyruvate <=> Oxaloacetate + Propanoyl-CoA in the cytoplasm. S 2 Methyl 3 oxopropanoyl CoA pyruvate carboxyltransferase, encoded by g.3278.peg.1441. MetaNetX MNXR84576.
- Malonyl-CoA + Pyruvate <=> Acetyl-CoA + Oxaloacetate in the cytoplasm. Malonyl CoA pyruvate carboxytransferase, encoded by g.3278.peg.1441. MetaNetX MNXR14578.
- phosphate + Propanoyl-CoA => CoA + Propanoyl phosphate in the cytoplasm. Phosphate acetyltransferase (EC 2.3.1.8), encoded by g.3278.peg.2286. MetaNetX MNXR4501.
- ADP + Propanoyl phosphate <=> ATP + Propionate in the cytoplasm. Propionate kinase (EC 2.7.2.1), encoded by g.3278.peg.2402. MetaNetX MNXR4375.
- CoA + 3-oxopropanoate + NADP+ <=> H+ + Malonyl-CoA + NADPH in the cytoplasm. 3-Oxopropanoate:NADP+ oxidoreductase (decarboxylating, CoA-acetylating), encoded by g.3278.peg.1549. MetaNetX MNXR8994.
- 2-Oxobutanoate + CoA => Formate + Propanoyl-CoA in the cytoplasm. 2-Oxobutanoate formate lyase (EC 2.3.1.54), encoded by g.3278.peg.2152. MetaNetX MNXR3938.

Genes: g.3278.peg.2105, g.3278.peg.2581, g.3278.peg.1397, g.3278.peg.1441, g.3278.peg.816, g.3278.peg.3134, g.3278.peg.2430, g.3278.peg.2535, g.3278.peg.1549, g.3278.peg.2152, g.3278.peg.2402, g.3278.peg.2286